Organism: Stappia indica. Proteins placed by automatic annotation (unreviewed entries).

Other members. Genes: SAMN05421512_104188 (A0A285S823)

Pathway: methylamine degradation (one-carbon metabolism) in Stappia indica.
